Solanum verrucosum (part 2 of 2)

GT1+GT1
  MTR67_050093 [WMV56708.1]
  MTR67_046642 [WMV53257.1]
  MTR67_046150 (fragment) [WMV52765.1]
  MTR67_046968 (fragment) [WMV53583.1]
  MTR67_046157 (fragment) [WMV52772.1]
  MTR67_046641 (fragment) [WMV53256.1]
  MTR67_024783 [WMV31398.1]
  MTR67_016432 (fragment) [WMV23047.1]
  MTR67_014975 (fragment) [WMV21590.1]
  MTR67_041756 (fragment) [WMV48371.1]
GT2
  MTR67_052928 (fragment) [WMV59543.1]
  MTR67_047231 [WMV53846.1]
  MTR67_052975 [WMV59590.1]
  MTR67_050506 [WMV57121.1]
  MTR67_045804 [WMV52419.1]
  MTR67_049248 [WMV55863.1]
  MTR67_052929 [WMV59544.1]
  MTR67_050644 [WMV57259.1]
  MTR67_046910 [WMV53525.1]
  MTR67_020447 [WMV27062.1]
  MTR67_020660 [WMV27275.1]
  MTR67_021208 [WMV27823.1]
  MTR67_024990 [WMV31605.1]
  MTR67_020163 [WMV26778.1]
  MTR67_024884 (fragment) [WMV31499.1]
  MTR67_024749 [WMV31364.1]
  MTR67_011163 [WMV17778.1]
  MTR67_009182 [WMV15797.1]
  MTR67_010648 [WMV17263.1]
  MTR67_014284 [WMV20899.1]
  MTR67_041056 [WMV47671.1]
  MTR67_040188 [WMV46803.1]
  MTR67_040840 [WMV47455.1]
  MTR67_037955 [WMV44570.1]
  MTR67_041310 [WMV47925.1]
  MTR67_038061 [WMV44676.1]
  MTR67_041326 (fragment) [WMV47941.1]
  MTR67_036700 [WMV43315.1]
  MTR67_033737 [WMV40352.1]
  MTR67_033389 [WMV40004.1]
  MTR67_029143 [WMV35758.1]
  MTR67_035453 [WMV42068.1]
  MTR67_033387 [WMV40002.1]
  MTR67_032361 [WMV38976.1]
  MTR67_034031 [WMV40646.1]
  MTR67_033897 [WMV40512.1]
  MTR67_032011 [WMV38626.1]
  MTR67_029770 [WMV36385.1]
  MTR67_004212 [WMV10827.1]
  MTR67_003565 [WMV10180.1]
GT2+GT2
  MTR67_045074 (fragment) [WMV51689.1]
  MTR67_037457 (fragment) [WMV44072.1]
GT4
  MTR67_045886 (fragment) [WMV52501.1]
  MTR67_045883 [WMV52498.1]
  MTR67_047087 [WMV53702.1]
  MTR67_045605 [WMV52220.1]
  MTR67_048755 (fragment) [WMV55370.1]
  MTR67_045284 [WMV51899.1]
  MTR67_053509 [WMV60124.1]
  MTR67_050730 [WMV57345.1]
  MTR67_048754 (fragment) [WMV55369.1]
  MTR67_024210 [WMV30825.1]
  MTR67_010095 [WMV16710.1]
  MTR67_015681 [WMV22296.1]
  MTR67_014440 [WMV21055.1]
  MTR67_009726 [WMV16341.1]
  MTR67_042755 [WMV49370.1]
  MTR67_041994 [WMV48609.1]
  MTR67_036488 [WMV43103.1]
  MTR67_041687 [WMV48302.1]
  MTR67_037566 [WMV44181.1]
  MTR67_037479 [WMV44094.1]
  MTR67_031910 [WMV38525.1]
  MTR67_031911 [WMV38526.1]
  MTR67_030028 [WMV36643.1]
  MTR67_035210 [WMV41825.1]
  MTR67_029419 [WMV36034.1]
  MTR67_004770 [WMV11385.1]
  MTR67_000342 [WMV06957.1]
GT5
  MTR67_014127 [WMV20742.1]
  MTR67_010340 [WMV16955.1]
  MTR67_009027 [WMV15642.1]
  MTR67_010811 [WMV17426.1]
  MTR67_037528 [WMV44143.1]
  MTR67_031944 (fragment) [WMV38559.1]
  MTR67_031941 (fragment) [WMV38556.1]
GT8
  MTR67_047197 [WMV53812.1]
  MTR67_045079 [WMV51694.1]
  MTR67_053616 [WMV60231.1]
  MTR67_021539 [WMV28154.1]
  MTR67_021960 [WMV28575.1]
  MTR67_020821 [WMV27436.1]
  MTR67_020940 [WMV27555.1]
  MTR67_024948 [WMV31563.1]
  MTR67_019979 [WMV26594.1]
  MTR67_020820 [WMV27435.1]
  MTR67_020020 [WMV26635.1]
  MTR67_025218 [WMV31833.1]
  MTR67_017168 [WMV23783.1]
  MTR67_010110 [WMV16725.1]
  MTR67_010627 [WMV17242.1]
  MTR67_010745 [WMV17360.1]
  MTR67_016776 [WMV23391.1]
  MTR67_010665 [WMV17280.1]
  MTR67_015067 [WMV21682.1]
  MTR67_010875 (fragment) [WMV17490.1]
  MTR67_012030 [WMV18645.1]
  MTR67_040893 [WMV47508.1]
  MTR67_036998 [WMV43613.1]
  MTR67_040211 (fragment) [WMV46826.1]
  MTR67_042184 [WMV48799.1]
  MTR67_041057 [WMV47672.1]
  MTR67_042757 [WMV49372.1]
  MTR67_036751 (fragment) [WMV43366.1]
  MTR67_029509 [WMV36124.1]
  MTR67_033222 [WMV39837.1]
  MTR67_032863 [WMV39478.1]
  MTR67_027921 [WMV34536.1]
  MTR67_029716 [WMV36331.1]
  MTR67_008484 [WMV15099.1]
  MTR67_006719 [WMV13334.1]
  MTR67_003744 (fragment) [WMV10359.1]
  MTR67_005329 [WMV11944.1]
  MTR67_001226 (fragment) [WMV07841.1]
  MTR67_005470 [WMV12085.1]
  MTR67_008082 [WMV14697.1]
  MTR67_004748 [WMV11363.1]
  MTR67_003920 [WMV10535.1]
  MTR67_005328 [WMV11943.1]
  MTR67_005545 [WMV12160.1]
  MTR67_008416 [WMV15031.1]
GT10
  MTR67_044612 (fragment) [WMV51227.1]
  MTR67_044613 (fragment) [WMV51228.1]
  MTR67_028170 [WMV34785.1]
  MTR67_006278 (fragment) [WMV12893.1]
  MTR67_006277 (fragment) [WMV12892.1]
GT13
  MTR67_006721 [WMV13336.1]
GT14
  MTR67_053248 [WMV59863.1]
  MTR67_046128 [WMV52743.1]
  MTR67_053810 [WMV60425.1]
  MTR67_050739 [WMV57354.1]
  MTR67_024735 [WMV31350.1]
  MTR67_021714 [WMV28329.1]
  MTR67_012232 [WMV18847.1]
  MTR67_010855 [WMV17470.1]
  MTR67_009812 [WMV16427.1]
  MTR67_016838 [WMV23453.1]
  MTR67_041552 [WMV48167.1]
  MTR67_042267 [WMV48882.1]
  MTR67_037744 [WMV44359.1]
  MTR67_033102 [WMV39717.1]
  MTR67_032573 [WMV39188.1]
GT16
  MTR67_032177 [WMV38792.1]
GT17
  MTR67_052425 [WMV59040.1]
  MTR67_022318 [WMV28933.1]
  MTR67_018207 [WMV24822.1]
  MTR67_010975 [WMV17590.1]
  MTR67_030061 [WMV36676.1]
GT19
  MTR67_032340 [WMV38955.1]
GT20
  MTR67_022077 [WMV28692.1]
  MTR67_009118 [WMV15733.1]
  MTR67_017597 [WMV24212.1]
  MTR67_009172 [WMV15787.1]
  MTR67_036738 [WMV43353.1]
  MTR67_042379 [WMV48994.1]
  MTR67_032083 (fragment) [WMV38698.1]
  MTR67_033011 [WMV39626.1]
  MTR67_032779 (fragment) [WMV39394.1]
  MTR67_029857 [WMV36472.1]
  MTR67_032077 (fragment) [WMV38692.1]
  MTR67_000030 [WMV06645.1]
  MTR67_007960 (fragment) [WMV14575.1]
GT21
  MTR67_053418 [WMV60033.1]
GT22
  MTR67_033048 [WMV39663.1]
  MTR67_029830 [WMV36445.1]
  MTR67_004509 [WMV11124.1]
GT24
  MTR67_005814 (fragment) [WMV12429.1]
GT28
  MTR67_053567 [WMV60182.1]
  MTR67_015500 [WMV22115.1]
  MTR67_029995 [WMV36610.1]
  MTR67_035593 (fragment) [WMV42208.1]
  MTR67_033686 (fragment) [WMV40301.1]
  MTR67_008174 (fragment) [WMV14789.1]
  MTR67_008173 (fragment) [WMV14788.1]
GT29
  MTR67_011086 (fragment) [WMV17701.1]
  MTR67_014383 [WMV20998.1]
  MTR67_029125 [WMV35740.1]
GT30
  MTR67_045795 [WMV52410.1]
GT31
  MTR67_049081 [WMV55696.1]
  MTR67_053163 [WMV59778.1]
  MTR67_053144 [WMV59759.1]
  MTR67_049968 [WMV56583.1]
  MTR67_050710 [WMV57325.1]
  MTR67_048601 [WMV55216.1]
  MTR67_050236 [WMV56851.1]
  MTR67_049770 (fragment) [WMV56385.1]
  MTR67_049972 (fragment) [WMV56587.1]
  MTR67_047441 [WMV54056.1]
  MTR67_052995 [WMV59610.1]
  MTR67_049080 [WMV55695.1]
  MTR67_025549 (fragment) [WMV32164.1]
  MTR67_021941 [WMV28556.1]
  MTR67_021769 [WMV28384.1]
  MTR67_024702 [WMV31317.1]
  MTR67_025545 (fragment) [WMV32160.1]
  MTR67_024178 [WMV30793.1]
  MTR67_014906 [WMV21521.1]
  MTR67_012802 (fragment) [WMV19417.1]
  MTR67_014043 (fragment) [WMV20658.1]
  MTR67_014042 (fragment) [WMV20657.1]
  MTR67_037317 [WMV43932.1]
  MTR67_038017 (fragment) [WMV44632.1]
  MTR67_037369 [WMV43984.1]
  MTR67_037705 (fragment) [WMV44320.1]
  MTR67_038016 (fragment) [WMV44631.1]
  MTR67_036356 (fragment) [WMV42971.1]
  MTR67_037530 [WMV44145.1]
  MTR67_042294 [WMV48909.1]
  MTR67_032412 [WMV39027.1]
  MTR67_033287 [WMV39902.1]
  MTR67_032447 (fragment) [WMV39062.1]
  MTR67_028760 [WMV35375.1]
  MTR67_030551 (fragment) [WMV37166.1]
  MTR67_033054 [WMV39669.1]
  MTR67_032093 (fragment) [WMV38708.1]
  MTR67_035319 (fragment) [WMV41934.1]
  MTR67_029232 [WMV35847.1]
  MTR67_008960 [WMV15575.1]
  MTR67_000300 (fragment) [WMV06915.1]
  MTR67_004870 [WMV11485.1]
GT31+GT31
  MTR67_049076 (fragment) [WMV55691.1]
  MTR67_049078 (fragment) [WMV55693.1]
  MTR67_032446 (fragment) [WMV39061.1]
GT32
  MTR67_045267 [WMV51882.1]
  MTR67_009451 [WMV16066.1]
  MTR67_036034 [WMV42649.1]
  MTR67_037560 (fragment) [WMV44175.1]
GT33
  MTR67_046288 [WMV52903.1]
GT34
  MTR67_051576 (fragment) [WMV58191.1]
  MTR67_021299 (fragment) [WMV27914.1]
  MTR67_010386 [WMV17001.1]
  MTR67_015158 [WMV21773.1]
  MTR67_010385 [WMV17000.1]
  MTR67_011656 [WMV18271.1]
  MTR67_003641 [WMV10256.1]
GT35
  MTR67_021338 [WMV27953.1]
  MTR67_011966 (fragment) [WMV18581.1]
  MTR67_009358 [WMV15973.1]
  MTR67_011970 (fragment) [WMV18585.1]
  MTR67_011968 (fragment) [WMV18583.1]
  MTR67_011972 (fragment) [WMV18587.1]
  MTR67_039040 [WMV45655.1]
GT37
  MTR67_015167 [WMV21782.1]
  MTR67_027993 [WMV34608.1]
  MTR67_032237 [WMV38852.1]
GT41
  MTR67_024785 [WMV31400.1]
  MTR67_041837 (fragment) [WMV48452.1]
  MTR67_041835 [WMV48450.1]
  MTR67_037799 [WMV44414.1]
GT43
  MTR67_049554 [WMV56169.1]
  MTR67_046468 [WMV53083.1]
  MTR67_020589 (fragment) [WMV27204.1]
  MTR67_036282 [WMV42897.1]
  MTR67_038160 (fragment) [WMV44775.1]
GT47
  MTR67_053395 [WMV60010.1]
  MTR67_052388 [WMV59003.1]
  MTR67_050702 (fragment) [WMV57317.1]
  MTR67_052767 [WMV59382.1]
  MTR67_047419 [WMV54034.1]
  MTR67_049194 [WMV55809.1]
  MTR67_051534 [WMV58149.1]
  MTR67_045930 [WMV52545.1]
  MTR67_051127 [WMV57742.1]
  MTR67_046632 [WMV53247.1]
  MTR67_045791 [WMV52406.1]
  MTR67_053545 [WMV60160.1]
  MTR67_045505 [WMV52120.1]
  MTR67_046589 [WMV53204.1]
  MTR67_050701 (fragment) [WMV57316.1]
  MTR67_023828 [WMV30443.1]
  MTR67_020003 [WMV26618.1]
  MTR67_021316 [WMV27931.1]
  MTR67_018587 [WMV25202.1]
  MTR67_014285 [WMV20900.1]
  MTR67_015159 [WMV21774.1]
  MTR67_013726 [WMV20341.1]
  MTR67_010440 [WMV17055.1]
  MTR67_011792 [WMV18407.1]
  MTR67_012667 [WMV19282.1]
  MTR67_015187 [WMV21802.1]
  MTR67_037041 [WMV43656.1]
  MTR67_037985 [WMV44600.1]
  MTR67_035949 [WMV42564.1]
  MTR67_036974 [WMV43589.1]
  MTR67_037038 [WMV43653.1]
  MTR67_037265 [WMV43880.1]
  MTR67_040482 [WMV47097.1]
  MTR67_032104 [WMV38719.1]
  MTR67_035212 [WMV41827.1]
  MTR67_028605 [WMV35220.1]
  MTR67_032324 [WMV38939.1]
  MTR67_029815 [WMV36430.1]
  MTR67_033572 [WMV40187.1]
  MTR67_028291 [WMV34906.1]
  MTR67_032130 [WMV38745.1]
  MTR67_008701 [WMV15316.1]
  MTR67_002609 (fragment) [WMV09224.1]
  MTR67_007339 [WMV13954.1]
GT47+GT47
  MTR67_035948 [WMV42563.1]
GT48
  MTR67_047166 (fragment) [WMV53781.1]
  MTR67_009748 (fragment) [WMV16363.1]
  MTR67_009417 (fragment) [WMV16032.1]
  MTR67_014662 (fragment) [WMV21277.1]
  MTR67_032987 [WMV39602.1]
  MTR67_032623 [WMV39238.1]
  MTR67_032882 [WMV39497.1]
  MTR67_000234 (fragment) [WMV06849.1]
  MTR67_004321 (fragment) [WMV10936.1]
  MTR67_000236 [WMV06851.1]
  MTR67_000235 (fragment) [WMV06850.1]
  MTR67_008339 (fragment) [WMV14954.1]
  MTR67_004322 (fragment) [WMV10937.1]
GT50
  MTR67_009952 [WMV16567.1]
GT51
  MTR67_047507 (fragment) [WMV54122.1]
  MTR67_047508 (fragment) [WMV54123.1]
GT57
  MTR67_010197 [WMV16812.1]
  MTR67_004479 [WMV11094.1]
GT58
  MTR67_040984 [WMV47599.1]
GT59
  MTR67_037737 [WMV44352.1]
GT61
  MTR67_046076 [WMV52691.1]
  MTR67_021323 [WMV27938.1]
  MTR67_015506 [WMV22121.1]
  MTR67_017264 [WMV23879.1]
  MTR67_015507 [WMV22122.1]
  MTR67_033335 [WMV39950.1]
GT64
  MTR67_033763 [WMV40378.1]
GT66
  MTR67_053397 [WMV60012.1]
  MTR67_014469 [WMV21084.1]
GT75
  MTR67_021381 [WMV27996.1]
  MTR67_019305 [WMV25920.1]
  MTR67_016033 [WMV22648.1]
  MTR67_017231 [WMV23846.1]
  MTR67_012434 (fragment) [WMV19049.1]
  MTR67_015072 [WMV21687.1]
  MTR67_014572 [WMV21187.1]
  MTR67_010689 [WMV17304.1]
  MTR67_004171 [WMV10786.1]
  MTR67_008446 [WMV15061.1]
GT76
  MTR67_000200 [WMV06815.1]
GT77
  MTR67_050399 (fragment) [WMV57014.1]
  MTR67_022311 [WMV28926.1]
  MTR67_020968 [WMV27583.1]
  MTR67_013394 [WMV20009.1]
  MTR67_016230 [WMV22845.1]
  MTR67_013395 [WMV20010.1]
  MTR67_036408 [WMV43023.1]
  MTR67_036539 [WMV43154.1]
  MTR67_033784 [WMV40399.1]
  MTR67_004902 [WMV11517.1]
  MTR67_007419 [WMV14034.1]
  MTR67_004495 [WMV11110.1]
GT95
  MTR67_053038 [WMV59653.1]
  MTR67_052148 [WMV58763.1]
  MTR67_048997 [WMV55612.1]
  MTR67_035116 [WMV41731.1]
  MTR67_035115 (fragment) [WMV41730.1]
GT96+GT96
  MTR67_021722 [WMV28337.1]
GT106
  MTR67_050335 [WMV56950.1]
  MTR67_051441 (fragment) [WMV58056.1]
  MTR67_045611 [WMV52226.1]
  MTR67_050563 (fragment) [WMV57178.1]
  MTR67_046660 [WMV53275.1]
  MTR67_049763 (fragment) [WMV56378.1]
  MTR67_047180 [WMV53795.1]
  MTR67_050564 (fragment) [WMV57179.1]
  MTR67_051442 (fragment) [WMV58057.1]
  MTR67_045062 [WMV51677.1]
  MTR67_050113 [WMV56728.1]
  MTR67_047487 [WMV54102.1]
  MTR67_018411 (fragment) [WMV25026.1]
  MTR67_024770 [WMV31385.1]
  MTR67_020277 [WMV26892.1]
  MTR67_018417 (fragment) [WMV25032.1]
  MTR67_022334 [WMV28949.1]
  MTR67_021292 [WMV27907.1]
  MTR67_021766 [WMV28381.1]
  MTR67_020345 [WMV26960.1]
  MTR67_012498 (fragment) [WMV19113.1]
  MTR67_009214 [WMV15829.1]
  MTR67_012496 (fragment) [WMV19111.1]
  MTR67_015957 (fragment) [WMV22572.1]
  MTR67_014626 [WMV21241.1]
  MTR67_012375 (fragment) [WMV18990.1]
  MTR67_013229 (fragment) [WMV19844.1]
  MTR67_010878 (fragment) [WMV17493.1]
  MTR67_009708 [WMV16323.1]
  MTR67_015058 [WMV21673.1]
  MTR67_012374 (fragment) [WMV18989.1]
  MTR67_012503 (fragment) [WMV19118.1]
  MTR67_015245 [WMV21860.1]
  MTR67_044069 [WMV50684.1]
  MTR67_036982 [WMV43597.1]
  MTR67_037610 [WMV44225.1]
  MTR67_028331 [WMV34946.1]
  MTR67_027925 [WMV34540.1]
  MTR67_027782 (fragment) [WMV34397.1]
  MTR67_030095 [WMV36710.1]
  MTR67_031772 (fragment) [WMV38387.1]
  MTR67_028669 [WMV35284.1]
  MTR67_004282 [WMV10897.1]
  MTR67_006703 [WMV13318.1]
  MTR67_001158 (fragment) [WMV07773.1]
GT116
  MTR67_047360 (fragment) [WMV53975.1]
  MTR67_047359 (fragment) [WMV53974.1]
  MTR67_021824 [WMV28439.1]
  MTR67_020931 [WMV27546.1]
  MTR67_009411 [WMV16026.1]
  MTR67_011292 [WMV17907.1]
  MTR67_042527 [WMV49142.1]
  MTR67_033107 [WMV39722.1]
  MTR67_034362 [WMV40977.1]
  MTR67_006664 [WMV13279.1]
GTnc
  MTR67_050327 (fragment) [WMV56942.1]
  MTR67_050323 [WMV56938.1]
  MTR67_050324 (fragment) [WMV56939.1]
  MTR67_021221 [WMV27836.1]
  MTR67_021955 [WMV28570.1]
  MTR67_011011 [WMV17626.1]
  MTR67_015545 [WMV22160.1]
  MTR67_044191 (fragment) [WMV50806.1]
  MTR67_031759 (fragment) [WMV38374.1]
  MTR67_031991 (fragment) [WMV38606.1]
  MTR67_030089 (fragment) [WMV36704.1]
  MTR67_007825 [WMV14440.1]
  MTR67_004903 [WMV11518.1]
PL1
  MTR67_046823 [WMV53438.1]
  MTR67_050919 [WMV57534.1]
  MTR67_025003 [WMV31618.1]
  MTR67_022371 [WMV28986.1]
  MTR67_016831 [WMV23446.1]
  MTR67_010992 [WMV17607.1]
  MTR67_012133 [WMV18748.1]
  MTR67_014862 [WMV21477.1]
  MTR67_014683 [WMV21298.1]
  MTR67_012134 [WMV18749.1]
  MTR67_013024 [WMV19639.1]
  MTR67_010841 [WMV17456.1]
  MTR67_038041 [WMV44656.1]
  MTR67_040407 [WMV47022.1]
  MTR67_038249 [WMV44864.1]
  MTR67_041578 [WMV48193.1]
  MTR67_029542 [WMV36157.1]
  MTR67_028839 [WMV35454.1]
  MTR67_028744 [WMV35359.1]
  MTR67_001119 [WMV07734.1]
PL1+PL1
  MTR67_009690 [WMV16305.1]
  MTR67_008532 [WMV15147.1]
PL4
  MTR67_050526 (fragment) [WMV57141.1]
  MTR67_046579 [WMV53194.1]
  MTR67_024449 [WMV31064.1]
  MTR67_020558 (fragment) [WMV27173.1]
  MTR67_042583 [WMV49198.1]
  MTR67_002527 (fragment) [WMV09142.1]
PL4+PL4
  MTR67_020559 [WMV27174.1]
  MTR67_020557 (fragment) [WMV27172.1]
  MTR67_017011 [WMV23626.1]
PL4+PL4+PL4
  MTR67_046580 (fragment) [WMV53195.1]
  MTR67_042582 [WMV49197.1]
CE8
  MTR67_053422 [WMV60037.1]
  MTR67_050002 [WMV56617.1]
  MTR67_045783 (fragment) [WMV52398.1]
  MTR67_045343 (fragment) [WMV51958.1]
  MTR67_047198 (fragment) [WMV53813.1]
  MTR67_050119 (fragment) [WMV56734.1]
  MTR67_049166 (fragment) [WMV55781.1]
  MTR67_045345 [WMV51960.1]
  MTR67_047196 [WMV53811.1]
  MTR67_046329 (fragment) [WMV52944.1]
  MTR67_049543 [WMV56158.1]
  MTR67_050020 (fragment) [WMV56635.1]
  MTR67_045340 (fragment) [WMV51955.1]
  MTR67_045209 (fragment) [WMV51824.1]
  MTR67_024866 [WMV31481.1]
  MTR67_025191 [WMV31806.1]
  MTR67_023488 [WMV30103.1]
  MTR67_024214 [WMV30829.1]
  MTR67_024576 [WMV31191.1]
  MTR67_024765 [WMV31380.1]
  MTR67_021021 [WMV27636.1]
  MTR67_024575 [WMV31190.1]
  MTR67_013071 [WMV19686.1]
  MTR67_009626 [WMV16241.1]
  MTR67_009625 [WMV16240.1]
  MTR67_015929 [WMV22544.1]
  MTR67_010059 [WMV16674.1]
  MTR67_014104 [WMV20719.1]
  MTR67_013072 [WMV19687.1]
  MTR67_013620 [WMV20235.1]
  MTR67_009620 [WMV16235.1]
  MTR67_015928 [WMV22543.1]
  MTR67_009822 [WMV16437.1]
  MTR67_015558 (fragment) [WMV22173.1]
  MTR67_013624 [WMV20239.1]
  MTR67_010012 [WMV16627.1]
  MTR67_044820 (fragment) [WMV51435.1]
  MTR67_041624 [WMV48239.1]
  MTR67_041031 [WMV47646.1]
  MTR67_040658 (fragment) [WMV47273.1]
  MTR67_044356 [WMV50971.1]
  MTR67_038548 (fragment) [WMV45163.1]
  MTR67_044535 [WMV51150.1]
  MTR67_041030 [WMV47645.1]
  MTR67_036997 [WMV43612.1]
  MTR67_031997 (fragment) [WMV38612.1]
  MTR67_027265 [WMV33880.1]
  MTR67_033240 [WMV39855.1]
  MTR67_027413 [WMV34028.1]
  MTR67_030448 [WMV37063.1]
  MTR67_033238 [WMV39853.1]
  MTR67_030354 (fragment) [WMV36969.1]
  MTR67_032000 [WMV38615.1]
  MTR67_029674 [WMV36289.1]
  MTR67_033239 [WMV39854.1]
  MTR67_030447 [WMV37062.1]
  MTR67_030588 (fragment) [WMV37203.1]
  MTR67_003919 [WMV10534.1]
  MTR67_005327 [WMV11942.1]
  MTR67_001716 (fragment) [WMV08331.1]
  MTR67_007315 (fragment) [WMV13930.1]
  MTR67_006456 [WMV13071.1]
  MTR67_003432 [WMV10047.1]
  MTR67_004220 (fragment) [WMV10835.1]
  MTR67_004642 [WMV11257.1]
  MTR67_003431 [WMV10046.1]
  MTR67_002719 [WMV09334.1]
  MTR67_008021 [WMV14636.1]
  MTR67_005440 [WMV12055.1]
  MTR67_005438 [WMV12053.1]
  MTR67_001715 (fragment) [WMV08330.1]
  MTR67_005439 [WMV12054.1]
  MTR67_003949 [WMV10564.1]
  MTR67_003433 [WMV10048.1]
  MTR67_004645 [WMV11260.1]
  MTR67_007365 [WMV13980.1]
CE8+CE8
  MTR67_033355 (fragment) [WMV39970.1]
CE8+GH28
  MTR67_025190 [WMV31805.1]
CE11
  MTR67_030229 (fragment) [WMV36844.1]
CE13
  MTR67_052671 [WMV59286.1]
  MTR67_045360 [WMV51975.1]
  MTR67_053081 [WMV59696.1]
  MTR67_018781 (fragment) [WMV25396.1]
  MTR67_013922 [WMV20537.1]
  MTR67_013057 [WMV19672.1]
  MTR67_036496 (fragment) [WMV43111.1]
  MTR67_036094 (fragment) [WMV42709.1]
  MTR67_043085 [WMV49700.1]
  MTR67_036494 [WMV43109.1]
  MTR67_036506 (fragment) [WMV43121.1]
  MTR67_036509 (fragment) [WMV43124.1]
  MTR67_036490 (fragment) [WMV43105.1]
  MTR67_036501 (fragment) [WMV43116.1]
  MTR67_036495 (fragment) [WMV43110.1]
  MTR67_036504 [WMV43119.1]
  MTR67_034193 (fragment) [WMV40808.1]
  MTR67_034390 (fragment) [WMV41005.1]
  MTR67_034184 (fragment) [WMV40799.1]
  MTR67_034177 (fragment) [WMV40792.1]
  MTR67_034171 [WMV40786.1]
  MTR67_033807 [WMV40422.1]
  MTR67_005608 [WMV12223.1]
CE13+CE13
  MTR67_033812 [WMV40427.1]
AA1
  MTR67_045606 [WMV52221.1]
  MTR67_045291 [WMV51906.1]
  MTR67_045655 (fragment) [WMV52270.1]
  MTR67_050614 (fragment) [WMV57229.1]
  MTR67_024604 [WMV31219.1]
  MTR67_024607 [WMV31222.1]
  MTR67_024603 [WMV31218.1]
  MTR67_024090 [WMV30705.1]
  MTR67_019807 (fragment) [WMV26422.1]
  MTR67_019848 (fragment) [WMV26463.1]
  MTR67_019842 (fragment) [WMV26457.1]
  MTR67_020519 [WMV27134.1]
  MTR67_019811 (fragment) [WMV26426.1]
  MTR67_024605 [WMV31220.1]
  MTR67_024340 [WMV30955.1]
  MTR67_010126 [WMV16741.1]
  MTR67_037569 [WMV44184.1]
  MTR67_037598 [WMV44213.1]
  MTR67_037716 [WMV44331.1]
  MTR67_037597 (fragment) [WMV44212.1]
  MTR67_037715 [WMV44330.1]
  MTR67_032302 [WMV38917.1]
  MTR67_029396 [WMV36011.1]
  MTR67_029307 [WMV35922.1]
  MTR67_029346 [WMV35961.1]
  MTR67_027148 [WMV33763.1]
  MTR67_026988 [WMV33603.1]
  MTR67_029395 [WMV36010.1]
  MTR67_008094 [WMV14709.1]
AA2
  MTR67_025806 (fragment) [WMV32421.1]
  MTR67_025807 [WMV32422.1]
  MTR67_038189 [WMV44804.1]
  MTR67_027854 [WMV34469.1]
  MTR67_035423 [WMV42038.1]
  MTR67_006637 [WMV13252.1]
AA2+AAnc
  MTR67_009990 [WMV16605.1]
AA3
  MTR67_015949 [WMV22564.1]
  MTR67_037171 [WMV43786.1]
  MTR67_027302 [WMV33917.1]
  MTR67_028410 [WMV35025.1]
AA5
  MTR67_050381 [WMV56996.1]
  MTR67_045318 (fragment) [WMV51933.1]
  MTR67_021891 [WMV28506.1]
  MTR67_021090 [WMV27705.1]
  MTR67_021092 [WMV27707.1]
  MTR67_021091 [WMV27706.1]
  MTR67_021093 [WMV27708.1]
  MTR67_016093 (fragment) [WMV22708.1]
  MTR67_014702 (fragment) [WMV21317.1]
  MTR67_030714 [WMV37329.1]
  MTR67_029883 [WMV36498.1]
AA6
  MTR67_011536 (fragment) [WMV18151.1]
  MTR67_009573 [WMV16188.1]
  MTR67_042229 [WMV48844.1]
  MTR67_029359 [WMV35974.1]
  MTR67_006417 [WMV13032.1]
  MTR67_006419 [WMV13034.1]
  MTR67_003314 (fragment) [WMV09929.1]
AAnc
  MTR67_049858 [WMV56473.1]
  MTR67_046829 [WMV53444.1]
  MTR67_048966 [WMV55581.1]
  MTR67_050348 [WMV56963.1]
  MTR67_019571 [WMV26186.1]
  MTR67_025001 [WMV31616.1]
  MTR67_021129 (fragment) [WMV27744.1]
  MTR67_021181 [WMV27796.1]
  MTR67_025024 [WMV31639.1]
  MTR67_012966 (fragment) [WMV19581.1]
  MTR67_041408 [WMV48023.1]
  MTR67_039804 [WMV46419.1]
  MTR67_037046 [WMV43661.1]
  MTR67_040787 [WMV47402.1]
  MTR67_033831 [WMV40446.1]
  MTR67_032406 [WMV39021.1]
  MTR67_032405 [WMV39020.1]
  MTR67_002466 [WMV09081.1]
  MTR67_006693 [WMV13308.1]
  MTR67_000130 [WMV06745.1]
  MTR67_000637 [WMV07252.1]
  MTR67_008335 [WMV14950.1]
CBM18
  MTR67_044994 [WMV51609.1]
  MTR67_015204 [WMV21819.1]
  MTR67_015214 [WMV21829.1]
  MTR67_042810 [WMV49425.1]
  MTR67_030308 [WMV36923.1]
  MTR67_030329 [WMV36944.1]
  MTR67_030305 [WMV36920.1]
  MTR67_030306 [WMV36921.1]
  MTR67_005121 [WMV11736.1]
  MTR67_005120 [WMV11735.1]
  MTR67_005118 [WMV11733.1]
CBM18+CBM18+CBM18
  MTR67_015203 [WMV21818.1]
CBM18+CBMnc+CBM18
  MTR67_015208 [WMV21823.1]
CBM18+GH19
  MTR67_045060 [WMV51675.1]
  MTR67_045054 [WMV51669.1]
  MTR67_045057 [WMV51672.1]
  MTR67_045059 [WMV51674.1]
  MTR67_045058 [WMV51673.1]
  MTR67_020223 [WMV26838.1]
  MTR67_027472 [WMV34087.1]
CBM18+GH19+CBM18+GH19
  MTR67_045056 [WMV51671.1]
CBM20
  MTR67_037559 [WMV44174.1]
  MTR67_041890 [WMV48505.1]
CBM20+CBM20+GH77
  MTR67_007107 (fragment) [WMV13722.1]
CBM43
  MTR67_050112 [WMV56727.1]
  MTR67_052867 [WMV59482.1]
  MTR67_046387 [WMV53002.1]
  MTR67_019851 [WMV26466.1]
  MTR67_021352 [WMV27967.1]
  MTR67_022980 [WMV29595.1]
  MTR67_009048 [WMV15663.1]
  MTR67_015103 [WMV21718.1]
  MTR67_016044 [WMV22659.1]
  MTR67_042327 [WMV48942.1]
  MTR67_041647 [WMV48262.1]
  MTR67_032687 [WMV39302.1]
  MTR67_035478 [WMV42093.1]
  MTR67_032997 [WMV39612.1]
  MTR67_032213 [WMV38828.1]
  MTR67_032877 [WMV39492.1]
  MTR67_035472 [WMV42087.1]
  MTR67_000987 [WMV07602.1]
  MTR67_005577 [WMV12192.1]
CBM45+CBM45
  MTR67_022268 [WMV28883.1]
CBM45+CBM45+GH13+PL1
  MTR67_021885 [WMV28500.1]
CBM48
  MTR67_046373 [WMV52988.1]
  MTR67_049942 [WMV56557.1]
  MTR67_052539 [WMV59154.1]
  MTR67_046879 [WMV53494.1]
  MTR67_021899 [WMV28514.1]
  MTR67_024849 [WMV31464.1]
  MTR67_015412 (fragment) [WMV22027.1]
  MTR67_014623 [WMV21238.1]
  MTR67_015413 (fragment) [WMV22028.1]
  MTR67_038054 [WMV44669.1]
  MTR67_032176 [WMV38791.1]
  MTR67_003593 [WMV10208.1]
  MTR67_001017 [WMV07632.1]
CBM48+GH13
  MTR67_046828 [WMV53443.1]
  MTR67_021209 [WMV27824.1]
  MTR67_037936 [WMV44551.1]
  MTR67_040524 [WMV47139.1]
  MTR67_030331 [WMV36946.1]
CBM50
  MTR67_049446 [WMV56061.1]
  MTR67_053130 [WMV59745.1]
  MTR67_023734 [WMV30349.1]
  MTR67_009526 [WMV16141.1]
  MTR67_010624 [WMV17239.1]
  MTR67_031715 [WMV38330.1]
  MTR67_032774 [WMV39389.1]
CBM50+CBM50
  MTR67_006704 [WMV13319.1]
CBM53+CBM53+CBM53+GT5
  MTR67_009661 (fragment) [WMV16276.1]
CBM92+GH5
  MTR67_050590 [WMV57205.1]
CBM95+GT92
  MTR67_021268 [WMV27883.1]
  MTR67_009841 [WMV16456.1]
  MTR67_042022 [WMV48637.1]
CBMnc
  MTR67_053111 [WMV59726.1]
  MTR67_053113 [WMV59728.1]
  MTR67_051045 [WMV57660.1]
  MTR67_025162 [WMV31777.1]
  MTR67_009142 [WMV15757.1]
  MTR67_009145 [WMV15760.1]
  MTR67_009134 [WMV15749.1]
  MTR67_011213 [WMV17828.1]
  MTR67_009144 [WMV15759.1]
  MTR67_012110 [WMV18725.1]
  MTR67_009135 [WMV15750.1]
  MTR67_009133 [WMV15748.1]
  MTR67_009132 [WMV15747.1]
  MTR67_009138 [WMV15753.1]
  MTR67_032849 [WMV39464.1]
  MTR67_033485 [WMV40100.1]
  MTR67_007329 (fragment) [WMV13944.1]
  MTR67_006483 [WMV13098.1]
CBMnc+CBM18
  MTR67_015202 [WMV21817.1]
CBMnc+CBMnc
  MTR67_009382 [WMV15997.1]
  MTR67_011274 [WMV17889.1]
  MTR67_007331 [WMV13946.1]
  MTR67_007330 [WMV13945.1]
CBMnc+CBMnc+CBM22+GH10
  MTR67_020621 [WMV27236.1]
CBMnc+CBMnc+CBMnc+GH10
  MTR67_050511 [WMV57126.1]
  MTR67_020620 [WMV27235.1]
CBMnc+GH10
  MTR67_024435 [WMV31050.1]
  MTR67_005991 [WMV12606.1]
CBMnc+GH10+CBMnc+GH10+CBMnc+GH10
  MTR67_006150 (fragment) [WMV12765.1]